CDP-diacylglycerol biosynthesis in Ectopseudomonas guguanensis

Class: Phospholipid metabolism. Proteins placed by automatic annotation (unreviewed entries).

Sub-pathway: CDP-diacylglycerol from sn-glycerol 3-phosphate
Step 1 of 3: glycerol-3-phosphate 1-O-acyltransferase (EC 2.3.1.15). Genes: plsB (SAMN05216213_107154, A0A1H0WL42)
  sn-glycerol 3-phosphate + an acyl-CoA = a 1-acyl-sn-glycero-3-phosphate + CoA [RHEA:15325]
Step 2 of 3: 1-acylglycerol-3-phosphate O-acyltransferase (EC 2.3.1.51). Genes: SAMN05216213_103175 (A0A1H0R5S1)
  a 1-acyl-sn-glycero-3-phosphate + an acyl-CoA = a 1,2-diacyl-sn-glycero-3-phosphate + CoA [RHEA:19709]
Step 3 of 3: phosphatidate cytidylyltransferase (EC 2.7.7.41). Genes: SAMN05216213_107188 (A0A1H0WN63)
  a 1,2-diacyl-sn-glycero-3-phosphate + CTP + H(+) = a CDP-1,2-diacyl-sn-glycerol + diphosphate [RHEA:16229]
